KBase model GCF_000144915.1: genome-scale metabolic model of Acidilobus saccharovorans 345-15

The model has 755 reactions, 762 metabolites and 254 genes. Metabolites by compartment: cytosol 705, extracellular space 57.
The model file names no subsystems; reactions are grouped by the subsystem or pathway that their identifiers have in BiGG, VMH, KEGG or MetaCyc, so a group may be only a fragment of its pathway.

Subsystems (reactions, genes):
- Reactions with no subsystem: 156, 59
- Exchange and demand reactions: 59, 0
- Transport: 39, 12
- Purine metabolism: 33, 10
- Pyrimidine metabolism: 28, 18
- Porphyrin and chlorophyll metabolism: 22, 9
- Lipopolysaccharide biosynthesis: 18, 0
- Fatty acid elongation: 17, 5
- Glycolysis / Gluconeogenesis: 15, 23
- Glycerophospholipid metabolism: 13, 1
- Fatty acid biosynthesis: 13, 5
- Glycine, serine and threonine metabolism: 12, 9
- Cysteine and methionine metabolism: 12, 10
- Pantothenate and CoA biosynthesis: 11, 4
- Ubiquinone and other terpenoid-quinone biosynthesis: 11, 3
- Terpenoid backbone biosynthesis: 10, 4
- Pentose phosphate pathway: 10, 5
- Valine, leucine and isoleucine degradation: 10, 5
- Alanine, aspartate and glutamate metabolism: 10, 8
- Nicotinate and nicotinamide metabolism: 10, 7
- Lipopolysaccharide Biosynthesis / Recycling: 10, 0
- Riboflavin metabolism: 9, 3
- Transport, Inner Membrane: 9, 9
- Citrate cycle (TCA cycle): 8, 8
- Alternate Carbon Metabolism: 8, 3
- Arginine and proline metabolism: 8, 4
- Folate biosynthesis: 8, 1
- Propanoate metabolism: 8, 9
- Amino sugar and nucleotide sugar metabolism: 8, 7
- Starch and sucrose metabolism: 7, 3
- Fatty Acid Degradation: 7, 5
- Glyoxylate and dicarboxylate metabolism: 6, 4
- Tyrosine metabolism: 6, 0
- Streptomycin biosynthesis: 5, 5
- Histidine metabolism: 5, 3
- Inorganic Ion Transport and Metabolism: 5, 1
- Thiamine metabolism: 5, 1
- Lysine biosynthesis: 5, 0
- Peptidoglycan biosynthesis: 5, 1
- Valine, leucine and isoleucine biosynthesis: 4, 1
- Tryptophan metabolism: 4, 0
- Phenylalanine, tyrosine and tryptophan biosynthesis: 4, 0
- Oxidative Phosphorylation: 3, 3
- Fructose and mannose metabolism: 3, 1
- Methane metabolism: 3, 3
- beta-Alanine metabolism: 3, 2
- Galactose metabolism: 3, 4
- Phenylalanine metabolism: 3, 2
- Pyruvate metabolism: 3, 5
- Cofactor and Prosthetic Group Biosynthesis: 3, 1
- Valine, leucine, and isoleucine metabolism: 3, 1
- D-Glutamine and D-glutamate metabolism: 3, 0
- One carbon pool by folate: 3, 0
- Naphthalene degradation: 2, 1
- superpathway of chorismate metabolism: 2, 1
- Lysine degradation: 2, 2
- Butanoate metabolism: 2, 3
- Citric Acid Cycle: 2, 2
- Glutathione metabolism: 2, 3
- adenosylcobalamin biosynthesis II (aerobic): 2, 1
- aerobic respiration I (cytochrome c): 2, 3
- Vitamin B6 metabolism: 2, 1
- long-chain fatty acid activation: 2, 2
- Lipid A-core biosynthesis (E. coli K-12): 2, 0
- Fatty Acid Metabolism: 2, 0
- Caffeine metabolism: 2, 0
- Cysteine Metabolism: 1, 1
- Transport, Vacuolar: 1, 0
- Purine and Pyrimidine Biosynthesis: 1, 1
- Peptidoglycan Metabolism: 1, 1
- Inositol phosphate metabolism: 1, 1
- Synthesis and degradation of ketone bodies: 1, 1
- Lipoic acid metabolism: 1, 1
- superoxide radicals degradation: 1, 1
- Oxidoreduction of electron transfer metabolites: 1, 8
- rubber biosynthesis: 1, 1
- Methionine and cysteine metabolism: 1, 1
- Central Metabolism: 1, 4
- Carbon fixation pathways in prokaryotes: 1, 2
- Glycerolipid metabolism: 1, 4
- trehalose biosynthesis I: 1, 1
- arsenic detoxification (mammals): 1, 1
- superpathway of histidine, purine, and pyrimidine biosynthesis: 1, 1
- Fatty acid activation: 1, 2
- L-lysine biosynthesis I: 1, 0
- hydrogen oxidation II (aerobic, NAD): 1, 0
- Fatty acid synthesis: 1, 0
- Teichoic acid biosynthesis: 1, 0
- superpathway of phospholipid biosynthesis I (bacteria): 1, 0
- Nucleotides and nucleic acids: 1, 0
- Toluene degradation: 1, 0
- Transport, extracellular: 1, 0
- Cell Envelope Biosynthesis: 1, 0
- Channel-type facilitator: 1, 0
- superpathway of purines degradation in plants: 1, 0
- Benzoate degradation: 1, 0
- Carbon fixation in photosynthetic organisms: 1, 0
- Threonine and Lysine Metabolism: 1, 0
- Nitrogen metabolism: 1, 0
- superpathway of (Kdo)2-lipid A biosynthesis: 1, 0
- 1,3-propanediol biosynthesis (engineered): 1, 0
- D-Alanine metabolism: 1, 0
- Sulfur metabolism: 1, 0
- Aminobenzoate degradation: 1, 0
- L-isoleucine degradation I: 1, 0
- Chloroalkane and chloroalkene degradation: 1, 0
- Membrane Metabolism: 1, 0
- Styrene degradation: 1, 0
- Biosynthesis of siderophore group nonribosomal peptides: 1, 0

Biomass reaction GramNegativeBiomass auto biomass: 35.5403 H2O + 40.1102 ATP + 0.00309647 NAD + 0.00309647 NADP + 0.00309647 CoA + 0.00309647 FAD + 0.00309647 Pyridoxal phosphate + 0.00309647 S-Adenosyl-L-methionine + 0.219088 L-Glutamate + 0.00309647 Heme + 0.00309647 Mn2+ + 0.50987 Glycine + 0.00309647 Zn2+ + 0.427934 L-Alanine + 0.135407 GTP + 0.285438 L-Lysine + 0.200831 L-Aspartate + 0.00309647 GSH + 0.00309647 Sulfate + 0.246697 L-Arginine + 0.0841036 CTP + 0.219088 L-Glutamine + 0.179456 L-Serine + 0.00309647 TPP + 0.00309647 Cu2+ + 0.127801 L-Methionine + 0.0908319 UTP + 0.00309647 Ca2+ + 0.0472019 L-Tryptophan + 0.154519 L-Phenylalanine + 0.120677 L-Tyrosine + 0.0761465 L-Cysteine + 0.00309647 Tetrahydrofolate + 0.00309647 Cl- + 0.375389 L-Leucine + 0.0137127 dATP + 0.00309647 Putrescine + 0.0792636 L-Histidine + 0.184355 L-Proline + 0.200831 L-Asparagine + 0.00309647 Co2+ + 0.352233 L-Valine + 0.211073 L-Threonine + 0.00309647 Calomide + 0.00309647 10-Formyltetrahydrofolate + 0.00309647 K+ + 0.00309647 Riboflavin + 0.0183263 dGTP + 0.00309647 Mg + 0.00309647 Spermidine + 0.241799 L-Isoleucine + 0.00309647 5-Methyltetrahydrofolate + 0.0183263 dCTP + 0.0137127 TTP + 0.00309647 Siroheme + 0.0250106 Bactoprenyl diphosphate + 0.00309647 Fe2+ + 0.00309647 fe3 + 0.00309647 ACP + 0.00309647 2-Demethylmenaquinone 8 + 0.0250106 core oligosaccharide lipid A + 0.00309647 Menaquinone 8 + 0.010648 phosphatidylethanolamine dioctadecanoyl + 0.010648 Phosphatidylglycerol dioctadecanoyl + 0.00309647 Ubiquinone-8 + 0.0250106 Peptidoglycan polymer (n subunits) + 0.010648 Diisoheptadecanoylphosphatidylethanolamine + 0.010648 Dianteisoheptadecanoylphosphatidylethanolamine + 0.010648 Diisoheptadecanoylphosphatidylglycerol + 0.010648 Dianteisoheptadecanoylphosphatidylglycerol + 0.010648 Stearoylcardiolipin (B. subtilis) + 0.010648 Isoheptadecanoylcardiolipin (B. subtilis) + 0.010648 Anteisoheptadecanoylcardiolipin (B. subtilis) + Protein biosynthesis + DNA replication + RNA transcription => 40 ADP + 39.9969 Phosphate + 0.484596 PPi + 40 H+ + 0.00309647 Dimethylbenzimidazole + 0.00309647 Cobinamide + Biomass + 0.00309647 apo-ACP + 0.0250106 Peptidoglycan polymer (n-1 subunits)